Pyridoxal 5'-phosphate salvage in Acinetobacter tandoii DSM 14970 = CIP 107469

Class: Cofactor metabolism. Proteins placed by automatic annotation (unreviewed entries).

Sub-pathway: pyridoxal 5'-phosphate from pyridoxine 5'-phosphate
Step 1 of 1: pyridoxal 5'-phosphate synthase (EC 1.4.3.5). Genes: pdxH (I593_03857, R9AK32)
  pyridoxine 5'-phosphate + O2 = pyridoxal 5'-phosphate + H2O2 [RHEA:15149]
  pyridoxamine 5'-phosphate + O2 + H2O = pyridoxal 5'-phosphate + H2O2 + NH4(+) [RHEA:15817]
